L-histidine degradation into L-glutamate in Sphingobacterium cellulitidis

Class: Amino-acid degradation. Proteins placed by automatic annotation (unreviewed entries).

Sub-pathway: N-formimidoyl-L-glutamate from L-histidine
Step 1 of 3: histidine ammonia-lyase (EC 4.3.1.3). Genes: hutH (GCM10011516_36520, A0A8H9G249)
  L-histidine = trans-urocanate + NH4(+) [RHEA:21232]
Step 2 of 3: urocanate hydratase (EC 4.2.1.49). Genes: hutU (GCM10011516_36500, A0A8H9KZJ5)
  4-imidazolone-5-propanoate = trans-urocanate + H2O [RHEA:13101]

Sub-pathway: L-glutamate from N-formimidoyl-L-glutamate (hydrolase route)
Step 1 of 1: formimidoylglutamase (EC 3.5.3.8). Genes: hutG (GCM10011516_36490, A0A8H9KXM3)
  N-formimidoyl-L-glutamate + H2O = formamide + L-glutamate [RHEA:22492]
